Cell cycle organisation > cytokinesis > cell-plate formation > SNARE cell-plate vesicle fusion complex > R-SNARE component VAMP721/VAMP722
Chenopodium quinoa, MapMan bin assignment (PLAZA 5.0)

Identifier: 13.4.2.3.4
Parent bin: Cell cycle organisation > cytokinesis > cell-plate formation > SNARE cell-plate vesicle fusion complex

Genes assigned to this bin (4):
- AUR62031835
- LOC110728084 (vesicle-associated membrane protein 722-like)
- LOC110736481 (vesicle-associated membrane protein 721)
- LOC110701162 (vesicle-associated membrane protein 721-like)
